AABR07065789.1
Organism: Rattus norvegicus (translated from human by orthology)
Evidence: text mining, prediction, high-throughput screens or automatic expansion of pathway diagrams; not curated as such by hand
Identifier: D3ZQM9

Text-mined or predicted regulation:
Transcription factors without a cited paper, each regulates transcription of AABR07065789.1: A0A8I5ZMQ8, Foxa1 [PAZAR, DoRothEA confidence D]